Lipopolysaccharide Biosynthesis / Recycling in Allochromatium vinosum DSM 180
Subsystem of EMBL GEMs Allochromatium vinosum DSM 180, a genome-scale metabolic model of Allochromatium vinosum DSM 180. It holds 35 reactions and 21 genes.
The model file names no subsystems; reactions are grouped by the subsystem or pathway that their identifiers have in BiGG, VMH, KEGG or MetaCyc, so a group may be only a fragment of its pathway.

reaction | equation | compartment | EC | gene rule | PMID
KDOPS: 3-deoxy -D-manno-octulosonic -acid 8-phosphate synthase | D-Arabinose 5-phosphate + H2O + Phosphoenolpyruvate -> 3-Deoxy-D-manno-octulosonate 8-phosphate + Phosphate | cytosol | 2.5.1.55 | WP_043795850.1 | -
KDOPP: 3-deoxy-manno-octulosonate-8-phosphatase | H2O + 3-Deoxy-D-manno-octulosonate 8-phosphate -> 3-Deoxy-D-manno-2-octulosonate + Phosphate | cytosol | 3.1.3.45 | WP_012972014.1 | -
KDOCT2: 3-deoxy-manno-octulosonate cytidylyltransferase | CTP + 3-Deoxy-D-manno-2-octulosonate -> CMP-3-deoxy-D-manno-octulosonate + Diphosphate | cytosol | 2.7.7.38 | WP_012970234.1 | -
MOAT: 3-deoxy-D-manno-octulosonic acid transferase | CMP-3-deoxy-D-manno-octulosonate + 2,3,2'3'-Tetrakis(beta-hydroxymyristoyl)-D-glucosaminyl-1,6-beta-D-glucosamine 1,4'-bisphosphate -> CMP + H+ + KDO-lipid IV(A) | cytosol | 2.4.99.12 | WP_012970920.1 | -
MOAT2: 3-deoxy-D-manno-octulosonic acid transferase | CMP-3-deoxy-D-manno-octulosonate + KDO-lipid IV(A) -> CMP + H+ + KDO(2)-lipid IV(A) | cytosol | 2.4.99.13 | WP_012970920.1 | -
EDTXS1: Endotoxin Synthesis (lauroyl transferase) | Dodecanoyl-ACP (n-C12:0ACP) + KDO(2)-lipid IV(A) -> Acyl carrier protein + KDO(2)-lipid IV(A) with laurate | cytosol | 2.3.1.241 | WP_012970089.1 or WP_012970540.1 | -
UAGAAT: UDP-N-acetylglucosamine acyltransferase | (R)-3-Hydroxytetradecanoyl-[acyl-carrier protein] + UDP-N-acetyl-D-glucosamine <-> Acyl carrier protein + UDP-3-O-(3-hydroxytetradecanoyl)-N-acetylglucosamine | cytosol | 2.3.1.129 | WP_012970044.1 or WP_012971250.1 or (WP_012971087.1 and WP_012971250.1) | -
UHGADA: UDP-3-O-acetylglucosamine deacetylase | H2O + UDP-3-O-(3-hydroxytetradecanoyl)-N-acetylglucosamine -> Acetate + UDP-3-O-(3-hydroxytetradecanoyl)-D-glucosamine | cytosol | 3.5.1.108 | WP_012969385.1 | -
U23GAAT: UDP-3-O-(3-hydroxymyristoyl)glucosamine acyltransferase | (R)-3-Hydroxytetradecanoyl-[acyl-carrier protein] + UDP-3-O-(3-hydroxytetradecanoyl)-D-glucosamine -> Acyl carrier protein + H+ + UDP-2,3-bis(3-hydroxytetradecanoyl)glucosamine | cytosol | 2.3.1.191 | WP_012971248.1 | -
LPADSS: Lipid A disaccaride synthase | 2,3-Bis(3-hydroxytetradecanoyl)-beta-D-glucosaminyl 1-phosphate + UDP-2,3-bis(3-hydroxytetradecanoyl)glucosamine -> H+ + Lipid A Disaccharide + UDP | cytosol | 2.4.1.182 | WP_012971251.1 | -
TDSK: Tetraacyldisaccharide 4'kinase | ATP + Lipid A Disaccharide -> ADP + H+ + 2,3,2'3'-Tetrakis(beta-hydroxymyristoyl)-D-glucosaminyl-1,6-beta-D-glucosamine 1,4'-bisphosphate | cytosol | 2.7.1.130 | WP_012970233.1 | -
USHD: UDP-sugar hydrolase | H2O + UDP-2,3-bis(3-hydroxytetradecanoyl)glucosamine -> 2 H+ + 2,3-Bis(3-hydroxytetradecanoyl)-beta-D-glucosaminyl 1-phosphate + UMP | cytosol | 3.6.1.54 | WP_012970681.1 or WP_012971520.1 | -
EDTXS2: Endotoxin Synthesis (myristoyl transferase) | KDO(2)-lipid IV(A) with laurate + Myristoyl-ACP (n-C14:0ACP) -> Acyl carrier protein + KDO(2)-lipid (A) | cytosol | 2.3.1.243 | - | -
HEPT1: Heptosyltransferase I (LPS core synthesis) | ADP-L-glycero-D-manno-heptose + KDO(2)-lipid (A) -> ADP + H+ + Heptosyl-kdo2-lipidA | cytosol | 2.4 | WP_012971786.1 | -
HEPT2: Heptosyltransferase II (LPS core synthesis) | ADP-L-glycero-D-manno-heptose + Heptosyl-kdo2-lipidA -> ADP + H+ + Heptosyl-heptosyl-kdo2-lipidA | cytosol | 2 | WP_012971786.1 | -
GLCTR4: Glucosyltransferase (LPS core synthesis) (glucosyl-(1->4Hep1)-heptosyl-(1->3)-heptosyl-(1->5)-kdo2-lipidA) | Heptosyl-heptosyl-kdo2-lipidA + UDPglucose -> H+ + UDP + Glucosyl-heptosyl-heptosyl-kdo2-lipidA | cytosol | - | - | -
HEPT5: Heptosyltransferase (LPS core synthesis) (heptosyl-(1->3Hep2)-glucosyl-(1->4Hep1)-heptosyl-(1->3)-heptosyl-(1->5)-kdo2-lipidA) | ADP-L-glycero-D-manno-heptose + Glucosyl-heptosyl-heptosyl-kdo2-lipidA -> ADP + H+ + Heptosyl-glucosyl-heptosyl-heptosyl-kdo2-lipidA | cytosol | - | - | -
GM1LIPAabcpp: Geobacter metallireucens modelified lipid A transport via ABC system (periplasm) | ATP [cytosol] + H2O [cytosol] + Heptosyl-glucosyl-heptosyl-heptosyl-kdo2-lipidA [cytosol] -> ADP [cytosol] + H+ [cytosol] + Phosphate [cytosol] + Heptosyl-glucosyl-heptosyl-heptosyl-kdo2-lipidA [periplasm] | several | - | WP_012969947.1 | -
LA4NTGM1pp: 4-amino-4-deoxy-L-arabinotransferase (LPS lipid A modification, periplasmic face of membrane)) | Undecaprenyl phosphate-4-amino-4-deoxy-L-arabinose + Heptosyl-glucosyl-heptosyl-heptosyl-kdo2-lipidA -> Undecaprenyl phosphate + 4-Amino-4-deoxy-L-arabinose modified core oligosaccharide lipid A (G. metallireducens, variant 1) | periplasm | - | WP_043796111.1 | -
GM1LIPAabctex: G. metallireducens core lipid A transport via ABC system (periplasm to extracellular) | ATP [cytosol] + H2O [cytosol] + 4-Amino-4-deoxy-L-arabinose modified core oligosaccharide lipid A (G. metallireducens, variant 1) [periplasm] -> ADP [cytosol] + H+ [cytosol] + Phosphate [cytosol] + 4-Amino-4-deoxy-L-arabinose modified core oligosaccharide lipid A (G. metallireducens, variant 1) [extracellular space] | several | - | - | -
UDCPPtppi: Undecaprenyl phosphate transport (cytoplasm to periplasm) | Undecaprenyl phosphate [periplasm] -> Undecaprenyl phosphate [cytosol] | several | - | - | -
LIPAabcpp: Lipid A transport via ABC system (periplasm) | ATP [cytosol] + H2O [cytosol] + KDO(2)-lipid (A) [cytosol] -> ADP [cytosol] + H+ [cytosol] + Phosphate [cytosol] + KDO(2)-lipid (A) [periplasm] | several | - | WP_012969947.1 or WP_012970232.1 | -
LIPAtex: Lipid A transport via vector (periplasm to extracellular) | KDO(2)-lipid (A) [periplasm] -> KDO(2)-lipid (A) [extracellular space] | several | - | - | -
EDTXS3: Endotoxin Synthesis (palmitoleoyl ACP) | Cis-hexadec-9-enoyl-[acyl-carrier protein] (n-C16:1) + KDO(2)-lipid IV(A) -> Acyl carrier protein + KDO(2)-lipid IV(A) with palmitoleoyl | cytosol | - | WP_012970089.1 | -
EDTXS4: Endotoxin Synthesis (myristoyl transferase) | KDO(2)-lipid IV(A) with palmitoleoyl + Myristoyl-ACP (n-C14:0ACP) -> Acyl carrier protein + Cold adapted KDO(2)-lipid (A) | cytosol | - | - | -
LIPACabcpp: Lipid (cold) A transport via ABC system (periplasm) | ATP [cytosol] + H2O [cytosol] + Cold adapted KDO(2)-lipid (A) [cytosol] -> ADP [cytosol] + H+ [cytosol] + Phosphate [cytosol] + Cold adapted KDO(2)-lipid (A) [periplasm] | several | - | WP_012970232.1 | -
CLIPAtex: Cold lipid A transport via vector (periplasm to extracellular) | Cold adapted KDO(2)-lipid (A) [periplasm] -> Cold adapted KDO(2)-lipid (A) [extracellular space] | several | - | - | -
S7PI: Sedoheptulose 7-phosphate isomerase | Sedoheptulose 7-phosphate -> D-Glycero-D-manno-heptose 7-phosphate | cytosol | 5.3.1.28 | WP_012972201.1 | -
GMHEPK: D-glycero-D-manno-heptose 7-phosphate kinase | ATP + D-Glycero-D-manno-heptose 7-phosphate -> ADP + D-Glycero-D-manno-heptose 1,7-bisphosphate + H+ | cytosol | - | WP_012970725.1 | -
GMHEPPA: D-glycero-D-manno-heptose 1,7-bisphosphate phosphatase | D-Glycero-D-manno-heptose 1,7-bisphosphate + H2O -> D-Glycero-D-manno-heptose 1-phosphate + Phosphate | cytosol | - | - | -
GMHEPAT: D-glycero-D-manno-hepose 1-phosphate adenyltransferase | ATP + D-Glycero-D-manno-heptose 1-phosphate + H+ -> ADP-D-glycero-D-manno-heptose + Diphosphate | cytosol | 2.7.7.70 | WP_012970725.1 | -
AGMHE: ADP-D-glycero-D-manno-heptose epimerase | ADP-D-glycero-D-manno-heptose -> ADP-L-glycero-D-manno-heptose | cytosol | 5.1.3.20 | - | -
UDPGDC: UDP-glucuronate C-4'' decarboxylase | Nicotinamide adenine dinucleotide + UDP-D-glucuronate -> CO2 + Nicotinamide adenine dinucleotide - reduced + UDP-4-keto-pyranose | cytosol | 1.1.1.305 | - | -
UDPKAAT: UDP-4''-ketopentose:UDP-4-amino-4-deoxy-L-arabinose aminotransferase | L-Glutamate + UDP-4-keto-pyranose <-> 2-Oxoglutarate + Uridine 5''-diphospho-{beta}-4-deoxy-4-amino-L-arabinose | cytosol | 2.6.1.87 | - | -
ULA4Ntppi: Transport (cytoplasm to periplasm) | Undecaprenyl phosphate-4-amino-4-deoxy-L-arabinose [cytosol] -> Undecaprenyl phosphate-4-amino-4-deoxy-L-arabinose [periplasm] | several | - | - | -

Genes: WP_012970089.1, WP_012970540.1, WP_012969947.1, WP_012970725.1, WP_012971786.1, WP_012970234.1, WP_012972014.1, WP_043795850.1, WP_043796111.1, WP_012970232.1, WP_012971251.1, WP_012970920.1, WP_012972201.1, WP_012970233.1, WP_012971248.1, WP_012970044.1, WP_012971250.1, WP_012971087.1, WP_012969385.1, WP_012970681.1, WP_012971520.1